Regulon: Peaxi162Scf00589g00322 targets
Species: Petunia axillaris
Database: PlantRegMap
Method: promoter scan with the factor's binding motif, no further support

Genes with the motif in their promoter (540):
Peaxi162Scf00000t00141, Peaxi162Scf00001g00352, Peaxi162Scf00001t00051, Peaxi162Scf00002g00082, Peaxi162Scf00002g00172, Peaxi162Scf00002g00349, Peaxi162Scf00002g00374, Peaxi162Scf00002g00375, Peaxi162Scf00003g00069, Peaxi162Scf00003g00116, Peaxi162Scf00003g00267, Peaxi162Scf00003g00367, Peaxi162Scf00003g01410, Peaxi162Scf00003g03828, Peaxi162Scf00003g04129, Peaxi162Scf00003g04822, Peaxi162Scf00004g00263, Peaxi162Scf00007g00828, Peaxi162Scf00007g01118, Peaxi162Scf00007g01411, Peaxi162Scf00007g01624, Peaxi162Scf00007g01628, Peaxi162Scf00008g01818, Peaxi162Scf00009g00042, Peaxi162Scf00009g00245,
Peaxi162Scf00009g01223, Peaxi162Scf00009g01815, Peaxi162Scf00011g00065, Peaxi162Scf00011g00238, Peaxi162Scf00013g00437, Peaxi162Scf00013g01234, Peaxi162Scf00014g01819, Peaxi162Scf00016g00041, Peaxi162Scf00016g00345, Peaxi162Scf00016g02435, Peaxi162Scf00016g02523, Peaxi162Scf00017g00158, Peaxi162Scf00017g00243, Peaxi162Scf00017g00911, Peaxi162Scf00017g02226, Peaxi162Scf00017g02913, Peaxi162Scf00017g03031, Peaxi162Scf00017g03280, Peaxi162Scf00020g01228, Peaxi162Scf00021g01017, Peaxi162Scf00021g02113, Peaxi162Scf00021g02316, Peaxi162Scf00021t00121, Peaxi162Scf00023g00022, Peaxi162Scf00023g00142,
Peaxi162Scf00023g02025, Peaxi162Scf00023g02811, Peaxi162Scf00025g03226, Peaxi162Scf00026g00305, Peaxi162Scf00027g00089, Peaxi162Scf00029g01714, Peaxi162Scf00029g03211, Peaxi162Scf00029g03214, Peaxi162Scf00030g00132, Peaxi162Scf00033g00086, Peaxi162Scf00034g00069, Peaxi162Scf00036g00312, Peaxi162Scf00036g00414, Peaxi162Scf00036g00419, Peaxi162Scf00037g00067, Peaxi162Scf00037g00136, Peaxi162Scf00037g01329, Peaxi162Scf00038g02138, Peaxi162Scf00038g02342, Peaxi162Scf00039g00814, Peaxi162Scf00041g00165, Peaxi162Scf00041g02621, Peaxi162Scf00042g00041, Peaxi162Scf00044g01312, Peaxi162Scf00045g00175,
Peaxi162Scf00045g00413, Peaxi162Scf00045g10139, Peaxi162Scf00047g00214, Peaxi162Scf00047g01035, Peaxi162Scf00047g01532, Peaxi162Scf00047g01929, Peaxi162Scf00047g02233, Peaxi162Scf00047g10141, Peaxi162Scf00049g00175, Peaxi162Scf00049g00217, Peaxi162Scf00050g01110, Peaxi162Scf00050g01111, Peaxi162Scf00051g00105, Peaxi162Scf00051g00317, Peaxi162Scf00053g00524, Peaxi162Scf00053g00716, Peaxi162Scf00053g01412, Peaxi162Scf00055t00241, Peaxi162Scf00056g00038, Peaxi162Scf00057g00523, Peaxi162Scf00058g02410, Peaxi162Scf00060g02116, Peaxi162Scf00061g00019, Peaxi162Scf00061g00055, Peaxi162Scf00062g00616,
Peaxi162Scf00062g01917, Peaxi162Scf00062g02214, Peaxi162Scf00063g00023, Peaxi162Scf00064g00047, Peaxi162Scf00064g00826, Peaxi162Scf00064g01819, Peaxi162Scf00065g00322, Peaxi162Scf00065g00326, Peaxi162Scf00066g01519, Peaxi162Scf00069g00093, Peaxi162Scf00071g00015, Peaxi162Scf00071g00745, Peaxi162Scf00073g00129, Peaxi162Scf00073g01323, Peaxi162Scf00074g00026, Peaxi162Scf00074g00073, Peaxi162Scf00074g00182, Peaxi162Scf00074g01330, Peaxi162Scf00075g01414, Peaxi162Scf00076g01042, Peaxi162Scf00077g00164, Peaxi162Scf00077t00161, Peaxi162Scf00077t00162, Peaxi162Scf00079g00089, Peaxi162Scf00081g00151,
Peaxi162Scf00081g00274, Peaxi162Scf00081t00201, Peaxi162Scf00082g00025, Peaxi162Scf00083g00715, Peaxi162Scf00083t00172, Peaxi162Scf00084g00024, Peaxi162Scf00084g00119, Peaxi162Scf00084g01217, Peaxi162Scf00089g01345, Peaxi162Scf00091g00520, Peaxi162Scf00095g00087, Peaxi162Scf00095g00111, Peaxi162Scf00095g00214, Peaxi162Scf00096g00069, Peaxi162Scf00096g00189, Peaxi162Scf00097g01218, Peaxi162Scf00098g00115, Peaxi162Scf00099g00076, Peaxi162Scf00100g00063, Peaxi162Scf00100g00213, Peaxi162Scf00102g00717, Peaxi162Scf00102g01645, Peaxi162Scf00103g00022, Peaxi162Scf00103g00031, Peaxi162Scf00103g00212,
Peaxi162Scf00103g00316, Peaxi162Scf00104g00129, Peaxi162Scf00105g00116, Peaxi162Scf00106g00620, Peaxi162Scf00108g00048, Peaxi162Scf00108g00056, Peaxi162Scf00108g00148, Peaxi162Scf00109g00015, Peaxi162Scf00109g00019, Peaxi162Scf00109g00031, Peaxi162Scf00109g00517, Peaxi162Scf00111g00008, Peaxi162Scf00111g00820, Peaxi162Scf00111g00821, Peaxi162Scf00115g00059, Peaxi162Scf00117g00009, Peaxi162Scf00117g00118, Peaxi162Scf00120g00014, Peaxi162Scf00124g00162, Peaxi162Scf00125g00216, Peaxi162Scf00126g00911, Peaxi162Scf00126g01513, Peaxi162Scf00126g01620, Peaxi162Scf00127g00035, Peaxi162Scf00127g00131,
Peaxi162Scf00128g01540, Peaxi162Scf00129g00085, Peaxi162Scf00129g00129, Peaxi162Scf00130g00716, Peaxi162Scf00130g00727, Peaxi162Scf00131g00112, Peaxi162Scf00131g00209, Peaxi162Scf00133g00055, Peaxi162Scf00133g00157, Peaxi162Scf00134g00615, Peaxi162Scf00137g00016, Peaxi162Scf00137g00157, Peaxi162Scf00141g01026, Peaxi162Scf00146g01211, Peaxi162Scf00146g01326, Peaxi162Scf00147g01110, Peaxi162Scf00149g00920, Peaxi162Scf00149t00091, Peaxi162Scf00152g00085, Peaxi162Scf00152g00632, Peaxi162Scf00152g00711, Peaxi162Scf00152g01021, Peaxi162Scf00152g01334, Peaxi162Scf00152t00152, Peaxi162Scf00154g00716,
Peaxi162Scf00156g00923, Peaxi162Scf00157g00065, Peaxi162Scf00157g00117, Peaxi162Scf00158g00313, Peaxi162Scf00159g01021, Peaxi162Scf00161g00066, Peaxi162Scf00161g00121, Peaxi162Scf00167g01016, Peaxi162Scf00167g01017, Peaxi162Scf00167g01329, Peaxi162Scf00168g01522, Peaxi162Scf00170g00621, Peaxi162Scf00171g00132, Peaxi162Scf00171g00721, Peaxi162Scf00171g01018, Peaxi162Scf00175g00113, Peaxi162Scf00176g01638, Peaxi162Scf00177g00118, Peaxi162Scf00179g00622, Peaxi162Scf00180g00130, Peaxi162Scf00183g00415, Peaxi162Scf00183g01416, Peaxi162Scf00186g01612, Peaxi162Scf00187g00132, Peaxi162Scf00188g01013,
Peaxi162Scf00191g01313, Peaxi162Scf00192g00086, Peaxi162Scf00193g00730, Peaxi162Scf00195g00616, Peaxi162Scf00195g01020, Peaxi162Scf00198g01526, Peaxi162Scf00199g00027, Peaxi162Scf00201g00024, Peaxi162Scf00201g00425, Peaxi162Scf00211g00105, Peaxi162Scf00211g01010, Peaxi162Scf00213g00093, Peaxi162Scf00213g00940, Peaxi162Scf00213g01618, Peaxi162Scf00214g01313, Peaxi162Scf00219t00111, Peaxi162Scf00225g00024, Peaxi162Scf00226g00114, Peaxi162Scf00227g00718, Peaxi162Scf00228g00041, Peaxi162Scf00228g00738, Peaxi162Scf00234g00910, Peaxi162Scf00235g00219, Peaxi162Scf00235g00424, Peaxi162Scf00244g00067,
Peaxi162Scf00245g00810, Peaxi162Scf00248g01414, Peaxi162Scf00253g00133, Peaxi162Scf00258g00008, Peaxi162Scf00258g00816, Peaxi162Scf00259g00045, Peaxi162Scf00260g00412, Peaxi162Scf00260g00418, Peaxi162Scf00273g00103, Peaxi162Scf00274g00447, Peaxi162Scf00274g00853, Peaxi162Scf00281g00042, Peaxi162Scf00281g00043, Peaxi162Scf00284g00131, Peaxi162Scf00285g00311, Peaxi162Scf00294g00813, Peaxi162Scf00295g00014, Peaxi162Scf00296g00067, Peaxi162Scf00296g01317, Peaxi162Scf00296t00131, Peaxi162Scf00299g00612, Peaxi162Scf00300g00088, Peaxi162Scf00306g00082, Peaxi162Scf00309g00413, Peaxi162Scf00310g00046,
Peaxi162Scf00314g00047, Peaxi162Scf00314g00633, Peaxi162Scf00314g00824, Peaxi162Scf00314g00930, Peaxi162Scf00316g00001, Peaxi162Scf00318g00918, Peaxi162Scf00320g00512, Peaxi162Scf00324g00227, Peaxi162Scf00325g00711, Peaxi162Scf00328g00089, Peaxi162Scf00332g00025, Peaxi162Scf00332g00111, Peaxi162Scf00332t00002, Peaxi162Scf00335g00067, Peaxi162Scf00337g00923, Peaxi162Scf00338g00423, Peaxi162Scf00338g00424, Peaxi162Scf00341g00515, Peaxi162Scf00344g01910, Peaxi162Scf00345g00410, Peaxi162Scf00347g01022, Peaxi162Scf00348g00517, Peaxi162Scf00353g00730, Peaxi162Scf00358g00036, Peaxi162Scf00358g01210,
Peaxi162Scf00360g00092, Peaxi162Scf00362g00546, Peaxi162Scf00363g00329, Peaxi162Scf00364g10015, Peaxi162Scf00365g00064, Peaxi162Scf00365g00065, Peaxi162Scf00367g00519, Peaxi162Scf00373g01211, Peaxi162Scf00375g00214, Peaxi162Scf00388g01015, Peaxi162Scf00390g00049, Peaxi162Scf00390g00533, Peaxi162Scf00390t00071, Peaxi162Scf00391g00048, Peaxi162Scf00393g00002, Peaxi162Scf00396g01316, Peaxi162Scf00397g00112, Peaxi162Scf00399g00810, Peaxi162Scf00401g00717, Peaxi162Scf00402g00511, Peaxi162Scf00403g00718, Peaxi162Scf00404g00108, Peaxi162Scf00406g00061, Peaxi162Scf00406g00137, Peaxi162Scf00408g00053,
Peaxi162Scf00411g00710, Peaxi162Scf00413g00514, Peaxi162Scf00415g00043, Peaxi162Scf00420g00140, Peaxi162Scf00420g00249, Peaxi162Scf00421g00032, Peaxi162Scf00421g00112, Peaxi162Scf00421g00710, Peaxi162Scf00428g00418, Peaxi162Scf00429g00042, Peaxi162Scf00434g00013, Peaxi162Scf00434g00730, Peaxi162Scf00436g00113, Peaxi162Scf00437g00069, Peaxi162Scf00437g00632, Peaxi162Scf00442g00083, Peaxi162Scf00442g00085, Peaxi162Scf00443g00058, Peaxi162Scf00444g00247, Peaxi162Scf00444g00616, Peaxi162Scf00445g00092, Peaxi162Scf00445g00422, Peaxi162Scf00446g00414, Peaxi162Scf00450g00124, Peaxi162Scf00450g00854,
Peaxi162Scf00451g00625, Peaxi162Scf00454g00523, Peaxi162Scf00456g00212, Peaxi162Scf00461g00116, Peaxi162Scf00469g00224, Peaxi162Scf00471g00018, Peaxi162Scf00472g00082, Peaxi162Scf00472g00610, Peaxi162Scf00472g00823, Peaxi162Scf00474g00521, Peaxi162Scf00478g00110, Peaxi162Scf00484g00018, Peaxi162Scf00485g00072, Peaxi162Scf00485g00410, Peaxi162Scf00487g00043, Peaxi162Scf00493g00012, Peaxi162Scf00493g00048, Peaxi162Scf00493g00217, Peaxi162Scf00493g00316, Peaxi162Scf00496g00815, Peaxi162Scf00498g00056, Peaxi162Scf00499g00110, Peaxi162Scf00504g00008, Peaxi162Scf00507g00007, Peaxi162Scf00508g00001,
Peaxi162Scf00515g00048, Peaxi162Scf00515g00519, Peaxi162Scf00516g00037, Peaxi162Scf00516g00423, Peaxi162Scf00517g00623, Peaxi162Scf00518g00025, Peaxi162Scf00519g00116, Peaxi162Scf00531g00334, Peaxi162Scf00538g00223, Peaxi162Scf00538g00519, Peaxi162Scf00540g00520, Peaxi162Scf00540g10015, Peaxi162Scf00544g00316, Peaxi162Scf00549g00049, Peaxi162Scf00553g00033, Peaxi162Scf00560g00627, Peaxi162Scf00563g00526, Peaxi162Scf00565g00002, Peaxi162Scf00565g00077, Peaxi162Scf00570g00713, Peaxi162Scf00579g00018, Peaxi162Scf00580g00069, Peaxi162Scf00581g00051, Peaxi162Scf00583g00110, Peaxi162Scf00585g00029,
Peaxi162Scf00585g00318, Peaxi162Scf00589g00042, Peaxi162Scf00589g00044, Peaxi162Scf00592g00003, Peaxi162Scf00592g00112, Peaxi162Scf00596g00105, Peaxi162Scf00599g00049, Peaxi162Scf00608g00323, Peaxi162Scf00613g00811, Peaxi162Scf00618g00058, Peaxi162Scf00618g00745, Peaxi162Scf00619g00214, Peaxi162Scf00628g00078, Peaxi162Scf00632g00416, Peaxi162Scf00643g00113, Peaxi162Scf00650g00352, Peaxi162Scf00651g00065, Peaxi162Scf00652g00015, Peaxi162Scf00654g00610, Peaxi162Scf00658g00052, Peaxi162Scf00665g00319, Peaxi162Scf00669g00007, Peaxi162Scf00672g00211, Peaxi162Scf00673g00319, Peaxi162Scf00677g00332,
Peaxi162Scf00683g00428, Peaxi162Scf00700g00051, Peaxi162Scf00700g00067, Peaxi162Scf00701g00031, Peaxi162Scf00703g00025, Peaxi162Scf00703g00231, Peaxi162Scf00706g00120, Peaxi162Scf00709g00320, Peaxi162Scf00711g00524, Peaxi162Scf00714g00020, Peaxi162Scf00717g00315, Peaxi162Scf00720g00045, Peaxi162Scf00724g00002, Peaxi162Scf00724g00072, Peaxi162Scf00725g00022, Peaxi162Scf00725g00025, Peaxi162Scf00725g00213, Peaxi162Scf00734g00059, Peaxi162Scf00735g00516, Peaxi162Scf00738g00003, Peaxi162Scf00739g00014, Peaxi162Scf00740g00333, Peaxi162Scf00740t00001, Peaxi162Scf00745g00849, Peaxi162Scf00756g00434,
Peaxi162Scf00760g00218, Peaxi162Scf00765g00215, Peaxi162Scf00767g00020, Peaxi162Scf00781g00043, Peaxi162Scf00784g00034, Peaxi162Scf00788g00213, Peaxi162Scf00801g00038, Peaxi162Scf00804g00008, Peaxi162Scf00811g00447, Peaxi162Scf00815g00117, Peaxi162Scf00818g00323, Peaxi162Scf00821t00041, Peaxi162Scf00833g00530, Peaxi162Scf00855g00029, Peaxi162Scf00859g00008, Peaxi162Scf00861g00323, Peaxi162Scf00892g00124, Peaxi162Scf00895g00012, Peaxi162Scf00897g00016, Peaxi162Scf00919g00027, Peaxi162Scf00919g00044, Peaxi162Scf00919t00041, Peaxi162Scf00928g10025, Peaxi162Scf00933g00023, Peaxi162Scf00938g00428,
Peaxi162Scf00940g00110, Peaxi162Scf00941g00044, Peaxi162Scf00945g00117, Peaxi162Scf00952g00110, Peaxi162Scf00954g00116, Peaxi162Scf00979g00022, Peaxi162Scf00984g00024, Peaxi162Scf00984g00119, Peaxi162Scf00984g10021, Peaxi162Scf00985t00022, Peaxi162Scf00993g00024, Peaxi162Scf00997g00111, Peaxi162Scf01007g00110, Peaxi162Scf01010g00117, Peaxi162Scf01010g00216, Peaxi162Scf01012g00125, Peaxi162Scf01023g00009, Peaxi162Scf01023g00111, Peaxi162Scf01026g00243, Peaxi162Scf01030g00013, Peaxi162Scf01052g00115, Peaxi162Scf01070g00017, Peaxi162Scf01070g00026, Peaxi162Scf01070g00222, Peaxi162Scf01073g00028,
Peaxi162Scf01079g00008, Peaxi162Scf01086g00147, Peaxi162Scf01087g00122, Peaxi162Scf01094g00002, Peaxi162Scf01100g00118, Peaxi162Scf01105g00015, Peaxi162Scf01113g00013, Peaxi162Scf01130g00215, Peaxi162Scf01141g00031, Peaxi162Scf01149g00023, Peaxi162Scf01176g00150, Peaxi162Scf01183g00137, Peaxi162Scf01205g00173, Peaxi162Scf01211g00016, Peaxi162Scf01211g00143, Peaxi162Scf01221g00028, Peaxi162Scf01249g00017, Peaxi162Scf01269g00016, Peaxi162Scf01292g00031, Peaxi162Scf01305g00030, Peaxi162Scf01336g00020, Peaxi162Scf01343g10012, Peaxi162Scf01347g00135, Peaxi162Scf01347t00001, Peaxi162Scf01384g00001,
Peaxi162Scf01390g00031, Peaxi162Scf01412g00013, Peaxi162Scf01464g00025, Peaxi162Scf01514g00003, Peaxi162Scf01514g00025, Peaxi162Scf01526g00014, Peaxi162Scf01526g00016, Peaxi162Scf01566g00007, Peaxi162Scf01604g00123, Peaxi162Scf01679g00001, Peaxi162Scf01732g00010, Peaxi162Scf02095g00013, Peaxi162Scf03024g00008, Peaxi162Scf08173g00001, Peaxi162Scf71732t00001
